Cobalamin transport and metabolism - Pyramidobacter piscolens
KEGG pathway ppio04980
Organism: Pyramidobacter piscolens (Prokaryotes > Bacteria > Synergistota > Pyramidobacter)
Derived from the reference map by orthology, which does not show that the pathway is active here.
Class: Organismal Systems > Digestive system

Interactions and regulation (reference wiring, genes placed by orthology):
* Key: -> activation, -| inhibition, => induced expression, =| repressed expression, --- binding, -+- dissociation, ..> indirect effect, -/- lost interaction, ... state change.
* Cobamide coenzyme -> CE91St28_02120 [MUT]/CE91St28_02130 [MUT]
* Cobamide coenzyme --- CE91St28_02110 [MMAA]
* CE91St28_02110 [MMAA] --- CE91St28_02120 [MUT]/CE91St28_02130 [MUT]

Genes:
* CE91St28_02110: ATPase/protein kinase [K07588; EC 3.6.5.-]
* CE91St28_02120: methylmalonyl-CoA mutase [K01847; EC 5.4.99.2]
* CE91St28_02130: methylmalonyl-CoA mutase [K01847; EC 5.4.99.2]
* metH (CE91St28_10410): 5-methyltetrahydrofolate--homocysteine methyltransferase [K00548; EC 2.1.1.13]
